KBase model GCF_001507665.1: Pantothenate and CoA biosynthesis
Organism: Deinococcus actinosclerus
11 reactions and 7 genes.
The model file names no subsystems; reactions are grouped by the subsystem or pathway that their identifiers have in BiGG, VMH, KEGG or MetaCyc, so a group may be only a fragment of its pathway.

1. CoA:apo-[acyl-carrier-protein] pantetheinephosphotransferase, EC 2.7.8.-, 2.7.8.7
   CoA + apo-ACP ⇌ Adenosine 3-5-bisphosphate + ACP  (cytosol)
   Genes: AUC44_RS15300
   KEGG R01625

2. ATP:pantothenate 4'-phosphotransferase, EC 2.7.1.33
   ATP + PAN ⇌ ADP + H+ + 4-phosphopantothenate  (cytosol)
   Genes: AUC44_RS03375
   KEGG R03018

3. (R)-4'-Phosphopantothenate:L-cysteine ligase, EC 6.3.2.5
   CTP + L-Cysteine + 4-phosphopantothenate → PPi + CMP + 2 H+ + (R)-4'-Phosphopantothenoyl-L-cysteine  (cytosol)
   Genes: AUC44_RS15420
   KEGG R04231

4. N-[(R)-4'-Phosphopantothenoyl]-L-cysteine carboxy-lyase, EC 4.1.1.36
   H+ + (R)-4'-Phosphopantothenoyl-L-cysteine → CO2 + Phosphopantetheine  (cytosol)
   Genes: AUC44_RS15420
   KEGG R03269

5. ATP:pantetheine-4'-phosphate adenylyltransferase, EC 2.7.7.3
   ATP + Phosphopantetheine ⇌ PPi + Dephospho-CoA  (cytosol)
   Genes: AUC44_RS15395
   KEGG R03035

6. ATP:dephospho-CoA 3'-phosphotransferase, EC 2.7.1.24
   ATP + Dephospho-CoA → ADP + CoA + H+  (cytosol)
   Genes: AUC44_RS11550
   KEGG R00130

7. (R)-4'-Phosphopantothenate:L-cysteine ligase, EC 6.3.2.5, 6.3.2.51
   ATP + L-Cysteine + 4-phosphopantothenate → PPi + AMP + 2 H+ + (R)-4'-Phosphopantothenoyl-L-cysteine  (cytosol)
   Genes: AUC44_RS15420
   KEGG R04230

8. (R)-Pantoate:NADP+ 2-oxidoreductase, EC 1.1.1.169
   NADP + Pantoate ⇌ NADPH + H+ + 2-Dehydropantoate  (cytosol)
   Genes: AUC44_RS08575
   KEGG R02472

9. 5,10-Methylenetetrahydrofolate:3-methyl-2-oxobutanoate hydroxymethyltransferase, EC 2.1.2.11
   H2O + 3-Methyl-2-oxobutanoate + 5-10-Methylenetetrahydrofolate ⇌ Tetrahydrofolate + 2-Dehydropantoate  (cytosol)
   Genes: AUC44_RS14665
   KEGG R01226

10. 2,3-Dihydroxy-3-methylbutanoate:NADP+ oxidoreductase (isomerizing), EC 1.1.1.86
   NADPH + H+ + ALCTT ⇌ NADP + 2,3-Dihydroxy-isovalerate  (cytosol)
   Genes: AUC44_RS08575
   KEGG R03051

11. 2,3-Dihydroxy-3-methylbutanoate hydro-lyase, EC 4.2.1.9
   2,3-Dihydroxy-isovalerate → H2O + 3-Methyl-2-oxobutanoate  (cytosol)
   KEGG R01209